# Starch and sucrose metabolism - Pseudoxanthomonas suwonensis 11-1
KEGG pathway psu00500
Organism: Pseudoxanthomonas suwonensis 11-1 (Prokaryotes > Bacteria > other Gammaproteobacteria > Pseudoxanthomonas)
Genes are placed on KEGG's reference pathway by orthology. The organism may not use every step.
Class: Metabolism > Carbohydrate metabolism

Reactions:
- D-Glucose 1-phosphate => UDP-glucose. UTP + D-Glucose 1-phosphate <=> Diphosphate + UDP-glucose (R00289, EC 2.7.7.9). Catalysed by UTP--glucose-1-phosphate uridylyltransferase: Psesu_1390.
- D-Glucose 1-phosphate <=> D-Glucose 6-phosphate (R08639, EC 5.4.2.2). Catalysed by phosphomannomutase / phosphoglucomutase: Psesu_0157, Psesu_2445.
- D-Glucose => D-Glucose 6-phosphate. ATP + D-Glucose <=> ADP + D-Glucose 6-phosphate (R00299, EC 2.7.1.2). Catalysed by glucokinase: Psesu_0207, Psesu_1291.
- alpha,alpha-Trehalose => D-Glucose. alpha,alpha-Trehalose + H2O <=> 2 D-Glucose (R00010, EC 3.2.1.28). Catalysed by alpha,alpha-trehalase: Psesu_2687.
- D-Glucose 6-phosphate <=> D-Fructose 6-phosphate (R00771, EC 5.3.1.9). Catalysed by glucose-6-phosphate isomerase: Psesu_1054.
- UDP-glucose + D-Glucose 6-phosphate => alpha,alpha'-Trehalose 6-phosphate. UDP-glucose + alpha-D-Glucose 6-phosphate <=> UDP + alpha,alpha'-Trehalose 6-phosphate (R02737, EC 2.4.1.15). Catalysed by trehalose 6-phosphate synthase: Psesu_0562.
- alpha,alpha'-Trehalose 6-phosphate => alpha,alpha-Trehalose. alpha,alpha'-Trehalose 6-phosphate + H2O <=> alpha,alpha-Trehalose + Orthophosphate (R02778, EC 3.1.3.12). Catalysed by trehalose 6-phosphate phosphatase: Psesu_0564.
- Cellobiose => D-Glucose. Cellobiose + H2O <=> 2 D-Glucose (R00306, EC 3.2.1.21). Catalysed by beta-glucosidase: Psesu_0070, Psesu_1579, Psesu_2561, Psesu_2923.
- Cellulose => Cellodextrin. Cellulose + H2O <=> Cellulose + Cellodextrin (R11307, EC 3.2.1.4). Catalysed by endoglucanase: Psesu_1198, Psesu_1546, Psesu_1585, Psesu_2689.
- Cellodextrin => Cellobiose + D-Glucose. Cellodextrin + (n-2) H2O <=> (n-2) D-Glucose + Cellobiose (R02887, EC 3.2.1.21). Catalysed by beta-glucosidase: Psesu_0070, Psesu_1579, Psesu_2561, Psesu_2923.
- Cellodextrin <=> Cellobiose (R11308, EC 3.2.1.4). Catalysed by endoglucanase: Psesu_1198, Psesu_1546, Psesu_1585, Psesu_2689.
- Maltose => D-Glucose. Maltose + H2O <=> 2 D-Glucose (R00028, EC 3.2.1.20). Catalysed by alpha-glucosidase: Psesu_0476, Psesu_0888, Psesu_1109, Psesu_1110.
- Sucrose => D-Glucose + D-Fructose. Sucrose + H2O <=> D-Fructose + D-Glucose (R00801, EC 3.2.1.20). Catalysed by alpha-glucosidase: Psesu_0476, Psesu_0888, Psesu_1109, Psesu_1110.
- D-Fructose => D-Fructose 6-phosphate. ATP + D-Fructose <=> ADP + D-Fructose 6-phosphate (R00760, EC 2.7.1.4). Catalysed by fructokinase: Psesu_2987.
- UDP-glucose => Cellulose. UDP-glucose + Cellulose <=> UDP + Cellulose (R02889, EC 2.4.1.12). Catalysed by cellulose synthase (UDP-forming): Psesu_2415.
- beta-D-Glucoside => D-Glucose. beta-D-Glucoside + H2O <=> D-Glucose + ROH (R03527, EC 3.2.1.21). Catalysed by beta-glucosidase: Psesu_0070, Psesu_1579, Psesu_2561, Psesu_2923.
